Organism: Calamus simplicifolius
Source: MapMan bin assignment (PLAZA 5.0)

Genes assigned to this bin (4):
CALSI_Maker00019365, CALSI_Maker00039360, CALSI_Maker00017571, CALSI_Maker00010773

MapMan bin: Nutrient uptake > nitrogen assimilation > systemic nitrogen signalling > CEP-receptor kinase (CEPR)
Identifier: 25.1.1.2
Parent bin: Nutrient uptake > nitrogen assimilation > systemic nitrogen signalling
